# Valine, leucine and isoleucine degradation - Agrococcus sp. SGAir0287
KEGG pathway agg00280
Organism: Agrococcus sp. SGAir0287 (Prokaryotes > Bacteria > Actinomycetota > Agrococcus)
Projected from a reference pathway through KEGG orthologs, so not all of it need apply to this organism.
Class: Metabolism > Amino acid metabolism

[Leucine degradation, leucine => acetoacetate + acetyl-CoA (module M00036, partly present)]
1) L-Leucine <=> 4-Methyl-2-oxopentanoate. L-Leucine + 2-Oxoglutarate <=> 4-Methyl-2-oxopentanoate + L-Glutamate (R01090, EC 2.6.1.42). Catalysed by branched-chain amino acid aminotransferase: C1N71_04315.
2) 4-Methyl-2-oxopentanoate + Enzyme N6-(lipoyl)lysine => [Dihydrolipoyllysine-residue (2-methylpropanoyl)transferase] S-(3-methylbutanoyl)dihydrolipoyllysine. 4-Methyl-2-oxopentanoate + Thiamin diphosphate <=> 3-Methyl-1-hydroxybutyl-ThPP + CO2 (R07601, EC 1.2.4.4). Catalysed by 2-oxoisovalerate dehydrogenase E1 component subunit alpha: C1N71_06365, C1N71_14405; 2-oxoisovalerate dehydrogenase E1 component subunit beta: C1N71_06370, C1N71_14400. Then: 3-Methyl-1-hydroxybutyl-ThPP + Enzyme N6-(lipoyl)lysine <=> [Dihydrolipoyllysine-residue (2-methylpropanoyl)transferase] S-(3-methylbutanoyl)dihydrolipoyllysine + Thiamin diphosphate (R07602, EC 1.2.4.4). Catalysed by 2-oxoisovalerate dehydrogenase E1 component subunit alpha: C1N71_06365, C1N71_14405; 2-oxoisovalerate dehydrogenase E1 component subunit beta: C1N71_06370, C1N71_14400.
3) [Dihydrolipoyllysine-residue (2-methylpropanoyl)transferase] S-(3-methylbutanoyl)dihydrolipoyllysine => 3-Methylbutanoyl-CoA + Enzyme N6-(dihydrolipoyl)lysine. 3-Methylbutanoyl-CoA + Enzyme N6-(dihydrolipoyl)lysine <=> CoA + [Dihydrolipoyllysine-residue (2-methylpropanoyl)transferase] S-(3-methylbutanoyl)dihydrolipoyllysine (R04097, EC 2.3.1.168). Catalysed by 2-oxoisovalerate dehydrogenase E2 component (dihydrolipoyl transacylase): C1N71_06375, C1N71_14395.
4) Enzyme N6-(dihydrolipoyl)lysine => Enzyme N6-(lipoyl)lysine. Enzyme N6-(dihydrolipoyl)lysine + NAD+ <=> Enzyme N6-(lipoyl)lysine + NADH + H+ (R07618, EC 1.8.1.4). Catalysed by dihydrolipoyl dehydrogenase: lpdA (C1N71_08010).
5) From the product of step 3: 3-Methylbutanoyl-CoA => 3-Methylcrotonyl-CoA. Reaction R04095. No gene is listed for this step.
6) 3-Methylcrotonyl-CoA => 3-Methylglutaconyl-CoA. ATP + 3-Methylcrotonyl-CoA + HCO3- <=> ADP + Orthophosphate + 3-Methylglutaconyl-CoA (R04138, EC 6.4.1.4). Catalysed by 3-methylcrotonyl-CoA carboxylase alpha subunit: C1N71_06385; 3-methylcrotonyl-CoA carboxylase beta subunit: C1N71_06380.
7) 3-Methylglutaconyl-CoA <=> (S)-3-Hydroxy-3-methylglutaryl-CoA. Reaction R02085. No gene is listed for this step.
8) (S)-3-Hydroxy-3-methylglutaryl-CoA => Acetoacetate. (S)-3-Hydroxy-3-methylglutaryl-CoA <=> Acetyl-CoA + Acetoacetate (R01360, EC 4.1.3.4). Catalysed by hydroxymethylglutaryl-CoA lyase: C1N71_01665, C1N71_09915.

[Further reactions]
  Propanoyl-CoA => (S)-Methylmalonyl-CoA. ATP + Propanoyl-CoA + HCO3- <=> ADP + Orthophosphate + (S)-Methylmalonyl-CoA (R01859, EC 6.4.1.3). Catalysed by acetyl-CoA/propionyl-CoA/long-chain acyl-CoA carboxylase, biotin carboxylase, biotin carboxyl carrier protein: C1N71_03575, C1N71_07405; propionyl-CoA/long-chain acyl-CoA carboxylase carboxyl transferase subunit: C1N71_03630.
  L-Leucine <=> 4-Methyl-2-oxopentanoate. L-Leucine + H2O + NAD+ <=> 4-Methyl-2-oxopentanoate + Ammonia + NADH + H+ (R01088, EC 1.4.1.9). Catalysed by leucine dehydrogenase: C1N71_04655.
  3-Methyl-2-oxobutanoic acid + Thiamin diphosphate => 2-Methyl-1-hydroxypropyl-ThPP. 3-Methyl-2-oxobutanoic acid + Thiamin diphosphate <=> 2-Methyl-1-hydroxypropyl-ThPP + CO2 (R07599, EC 1.2.4.4). Catalysed by 2-oxoisovalerate dehydrogenase E1 component subunit alpha: C1N71_06365, C1N71_14405; 2-oxoisovalerate dehydrogenase E1 component subunit beta: C1N71_06370, C1N71_14400.
  2-Methyl-1-hydroxypropyl-ThPP + Enzyme N6-(lipoyl)lysine <=> [Dihydrolipoyllysine-residue (2-methylpropanoyl)transferase] S-(2-methylpropanoyl)dihydrolipoyllysine + Thiamin diphosphate (R07600, EC 1.2.4.4). Catalysed by 2-oxoisovalerate dehydrogenase E1 component subunit alpha: C1N71_06365, C1N71_14405; 2-oxoisovalerate dehydrogenase E1 component subunit beta: C1N71_06370, C1N71_14400.
  (S)-3-Methyl-2-oxopentanoic acid + Thiamin diphosphate => 2-Methyl-1-hydroxybutyl-ThPP. (S)-3-Methyl-2-oxopentanoic acid + Thiamin diphosphate <=> 2-Methyl-1-hydroxybutyl-ThPP + CO2 (R07603, EC 1.2.4.4). Catalysed by 2-oxoisovalerate dehydrogenase E1 component subunit alpha: C1N71_06365, C1N71_14405; 2-oxoisovalerate dehydrogenase E1 component subunit beta: C1N71_06370, C1N71_14400.
  Enzyme N6-(lipoyl)lysine + 2-Methyl-1-hydroxybutyl-ThPP => [Dihydrolipoyllysine-residue (2-methylpropanoyl)transferase] S-(2-methylbutanoyl)dihydrolipoyllysine + Thiamin diphosphate. 2-Methyl-1-hydroxybutyl-ThPP + Enzyme N6-(lipoyl)lysine <=> [Dihydrolipoyllysine-residue (2-methylpropanoyl)transferase] S-(2-methylbutanoyl)dihydrolipoyllysine + Thiamin diphosphate (R07604, EC 1.2.4.4). Catalysed by 2-oxoisovalerate dehydrogenase E1 component subunit alpha: C1N71_06365, C1N71_14405; 2-oxoisovalerate dehydrogenase E1 component subunit beta: C1N71_06370, C1N71_14400.
  [Dihydrolipoyllysine-residue (2-methylpropanoyl)transferase] S-(2-methylbutanoyl)dihydrolipoyllysine => (S)-2-Methylbutanoyl-CoA + Enzyme N6-(dihydrolipoyl)lysine. (S)-2-Methylbutanoyl-CoA + Enzyme N6-(dihydrolipoyl)lysine <=> CoA + [Dihydrolipoyllysine-residue (2-methylpropanoyl)transferase] S-(2-methylbutanoyl)dihydrolipoyllysine (R03174, EC 2.3.1.168). Catalysed by 2-oxoisovalerate dehydrogenase E2 component (dihydrolipoyl transacylase): C1N71_06375, C1N71_14395.
  (S)-2-Methylbutanoyl-CoA => 2-Methylbut-2-enoyl-CoA. (S)-2-Methylbutanoyl-CoA + Acceptor <=> 2-Methylbut-2-enoyl-CoA + Reduced acceptor (R03172, EC 1.3.8.5). Catalysed by short-chain 2-methylacyl-CoA dehydrogenase: C1N71_06400.
  2-Methylbut-2-enoyl-CoA => (2S,3S)-3-Hydroxy-2-methylbutanoyl-CoA. (2S,3S)-3-Hydroxy-2-methylbutanoyl-CoA <=> 2-Methylbut-2-enoyl-CoA + H2O (R04204, EC 4.2.1.17). Catalysed by enoyl-CoA hydratase: C1N71_02260.
  2-Methylacetoacetyl-CoA => Propanoyl-CoA + Acetyl-CoA. Propanoyl-CoA + Acetyl-CoA <=> CoA + 2-Methylacetoacetyl-CoA (R00927, EC 2.3.1.16). Catalysed by acetyl-CoA acyltransferase: C1N71_07865, C1N71_10775.
  Acetyl-CoA <=> Acetoacetyl-CoA. 2 Acetyl-CoA <=> CoA + Acetoacetyl-CoA (R00238, EC 2.3.1.16, 2.3.1.9). Catalysed by acetyl-CoA C-acetyltransferase: C1N71_08885; acetyl-CoA acyltransferase: C1N71_07865, C1N71_10775.
  Acetyl-CoA + Acetoacetyl-CoA => (S)-3-Hydroxy-3-methylglutaryl-CoA. (S)-3-Hydroxy-3-methylglutaryl-CoA + CoA <=> Acetyl-CoA + H2O + Acetoacetyl-CoA (R01978, EC 2.3.3.10). Catalysed by hydroxymethylglutaryl-CoA synthase: C1N71_05250.
  [Dihydrolipoyllysine-residue (2-methylpropanoyl)transferase] S-(2-methylpropanoyl)dihydrolipoyllysine => 2-Methylpropanoyl-CoA + Enzyme N6-(dihydrolipoyl)lysine. 2-Methylpropanoyl-CoA + Enzyme N6-(dihydrolipoyl)lysine <=> CoA + [Dihydrolipoyllysine-residue (2-methylpropanoyl)transferase] S-(2-methylpropanoyl)dihydrolipoyllysine (R02662, EC 2.3.1.168). Catalysed by 2-oxoisovalerate dehydrogenase E2 component (dihydrolipoyl transacylase): C1N71_06375, C1N71_14395.
  2-Methylpropanoyl-CoA => 2-Methylprop-2-enoyl-CoA. 2-Methylpropanoyl-CoA + Acceptor <=> 2-Methylprop-2-enoyl-CoA + Reduced acceptor (R02661, EC 1.3.8.5). Catalysed by short-chain 2-methylacyl-CoA dehydrogenase: C1N71_06400.
  2-Methylprop-2-enoyl-CoA => (S)-3-Hydroxyisobutyryl-CoA. 2-Methylprop-2-enoyl-CoA + H2O <=> (S)-3-Hydroxyisobutyryl-CoA (R04224, EC 4.2.1.17). Catalysed by enoyl-CoA hydratase: C1N71_02260.
  (S)-3-Hydroxyisobutyrate <=> (S)-Methylmalonate semialdehyde. (S)-3-Hydroxyisobutyrate + NAD+ <=> (S)-Methylmalonate semialdehyde + NADH + H+ (R05066, EC 1.1.1.31). Catalysed by 3-hydroxyisobutyrate dehydrogenase: C1N71_00455, C1N71_07940, C1N71_08175, C1N71_12830, C1N71_13385.
  (S)-Methylmalonate semialdehyde => Methylmalonate. (S)-Methylmalonate semialdehyde + NAD+ + H2O <=> Methylmalonate + NADH + H+ (R03869, EC 1.2.1.3). Catalysed by aldehyde dehydrogenase (NAD+): C1N71_05465.
  3-Methylcrotonyl-CoA <=> 3-Hydroxyisovaleryl-CoA. 3-Hydroxyisovaleryl-CoA <=> 3-Methylcrotonyl-CoA + H2O (R04137, EC 4.2.1.17). Catalysed by enoyl-CoA hydratase: C1N71_02260.
  Acetoacetate <=> Acetoacetyl-CoA. Succinyl-CoA + Acetoacetate <=> Succinate + Acetoacetyl-CoA (R00410, EC 2.8.3.5). Catalysed by 3-oxoacid CoA-transferase subunit A: C1N71_10320; 3-oxoacid CoA-transferase subunit B: C1N71_10315.
  L-Valine <=> 3-Methyl-2-oxobutanoic acid. L-Valine + 2-Oxoglutarate <=> 3-Methyl-2-oxobutanoic acid + L-Glutamate (R01214, EC 2.6.1.42). Catalysed by branched-chain amino acid aminotransferase: C1N71_04315.
  L-Valine <=> 3-Methyl-2-oxobutanoic acid. L-Valine + H2O + NAD+ <=> 3-Methyl-2-oxobutanoic acid + Ammonia + NADH + H+ (R01434, EC 1.4.1.9). Catalysed by leucine dehydrogenase: C1N71_04655.
  2-Methyl-3-oxopropanoate => Propanoyl-CoA. 2-Methyl-3-oxopropanoate + CoA + NAD+ <=> Propanoyl-CoA + CO2 + NADH + H+ (R00922, EC 1.2.1.27). Catalysed by malonate-semialdehyde dehydrogenase (acetylating) / methylmalonate-semialdehyde dehydrogenase: mmsA (C1N71_05935).
  L-Isoleucine <=> (S)-3-Methyl-2-oxopentanoic acid. L-Isoleucine + 2-Oxoglutarate <=> (S)-3-Methyl-2-oxopentanoic acid + L-Glutamate (R02199, EC 2.6.1.42). Catalysed by branched-chain amino acid aminotransferase: C1N71_04315.
  L-3-Aminoisobutanoate <=> (S)-Methylmalonate semialdehyde. L-3-Aminoisobutanoate + 2-Oxoglutarate <=> (S)-Methylmalonate semialdehyde + L-Glutamate (R04188, EC 2.6.1.22). Catalysed by 4-aminobutyrate aminotransferase / (S)-3-amino-2-methylpropionate transaminase / 5-aminovalerate transaminase: gabT (C1N71_03320), C1N71_09725.
